Alanine, aspartate and glutamate metabolism in unclassified Clostridiales 5 (metagenomic species pangenome msp_0404)
Subsystem of Gut microbiome atlas model msp_0404, a genome-scale metabolic model of unclassified Clostridiales 5 (metagenomic species pangenome msp_0404). It holds 20 reactions.
The model file names no subsystems; reactions are grouped by the subsystem or pathway that their identifiers have in BiGG, VMH, KEGG or MetaCyc, so a group may be only a fragment of its pathway.

reaction | equation | compartment | EC | gene rule | PMID
rxn00200: 2-Oxoglutaramate amidohydrolase | H2O + 2-Oxoglutaramate → NH3 + 2-Oxoglutarate | cytosol | 3.5.1.3 | - | -
rxn00085: L-Glutamate:NADP+ oxidoreductase (transaminating) | NADPH + 2-Oxoglutarate + L-Glutamine + H+ → NADP + 2 L-Glutamate | cytosol | 1.4.1.13 | - | -
rxn00187: L-Glutamate:ammonia ligase (ADP-forming) | ATP + NH3 + L-Glutamate → ADP + Phosphate + L-Glutamine + H+ | cytosol | 6.3.1.2 | - | -
rxn00189: L-Glutamine amidohydrolase | H2O + L-Glutamine → NH3 + L-Glutamate | cytosol | 3.5.1.2, 3.5.1.38, 6.3.5.5 | - | -
rxn00191: L-Alanine:2-oxoglutarate aminotransferase | 2-Oxoglutarate + L-Alanine ⇌ Pyruvate + L-Glutamate | cytosol | 2.6.1.2 | - | -
rxn00272: L-Alanine:glyoxylate aminotransferase | L-Alanine + Glyoxalate ⇌ Pyruvate + Glycine | cytosol | 2.6.1.44 | - | -
rxn00194: L-Glutamate 1-carboxy-lyase | L-Glutamate + H+ → CO2 + GABA | cytosol | 4.1.1.15, 4.1.1.19 | - | -
rxn01204: 4-Aminobutanoate:2-oxoglutarate aminotransferase | 2-Oxoglutarate + GABA ⇌ L-Glutamate + 4-Oxobutanoate | cytosol | 2.6.1.19 | - | -
rxn00260: L-Aspartate:2-oxoglutarate aminotransferase | 2-Oxoglutarate + L-Aspartate ⇌ L-Glutamate + Oxaloacetate | cytosol | 2.6.1.1 | - | -
rxn00508: Succinate-semialdehyde:NAD+ oxidoreductase | H2O + NAD + 4-Oxobutanoate → NADH + Succinate + 2 H+ | cytosol | 1.2.1.16, 1.2.1.24 | - | -
rxn00509: Succinate-semialdehyde:NADP+ oxidoreductase | H2O + NADP + 4-Oxobutanoate → NADPH + Succinate + 2 H+ | cytosol | 1.2.1.16 | - | -
rxn00416: L-aspartate:L-glutamine amido-ligase (AMP-forming) | H2O + ATP + L-Aspartate + L-Glutamine → PPi + AMP + L-Glutamate + L-Asparagine | cytosol | 6.3.5.4 | - | -
rxn00342: L-Asparagine amidohydrolase | H2O + L-Asparagine → NH3 + L-Aspartate | cytosol | 3.5.1.1, 3.5.1.38 | - | -
rxn00262: L-Aspartic acid:oxygen oxidoreductase (deaminating) | H2O + O2 + L-Aspartate → NH3 + H2O2 + Oxaloacetate | cytosol | 1.4.3.2, 1.4.3.16 | - | -
rxn00340: L-Aspartate:ammonia ligase (AMP-forming) | ATP + NH3 + L-Aspartate → PPi + AMP + L-Asparagine | cytosol | 6.3.1.1 | - | -
rxn01434: L-Citrulline:L-aspartate ligase (AMP-forming) | ATP + L-Aspartate + Citrulline ⇌ PPi + AMP + L-Argininosuccinate | cytosol | 6.3.4.5 | - | -
rxn00802: N-(L-Argininosuccinate) arginie-lyase | L-Argininosuccinate → L-Arginine + Fumarate | cytosol | 4.3.2.1 | - | -
rxn00555: L-Glutamine:D-fructose-6-phosphate aminotransferase (hexose | L-Glutamine + D-fructose-6-phosphate → L-Glutamate + D-Glucosamine phosphate | cytosol | 2.6.1.16 | - | -
rxn00184: L-Glutamate:NADP+ oxidoreductase (deaminating) | NADPH + NH3 + 2-Oxoglutarate + H+ → H2O + NADP + L-Glutamate | cytosol | 1.4.1.3, 1.4.1.4 | - | -
rxn00254: 2-Oxosuccinamate amidohydrolase | H2O + 2-Oxosuccinamate → NH3 + Oxaloacetate | cytosol | 3.5.1.3 | - | -